# GRMZM5G828179 targets

Organism: Zea mays
Source: PlantRegMap
Method: promoter scan with the factor's binding motif, no further support

Genes with the motif in their promoter (1272):
GRMZM2G153292, GRMZM2G006404, GRMZM5G803318, GRMZM2G018946, GRMZM2G086045, GRMZM2G704181, GRMZM2G326272, GRMZM2G015432, GRMZM2G017421, GRMZM2G014977, GRMZM2G701767, GRMZM2G024315, GRMZM2G071015, GRMZM2G104141, GRMZM2G328171, GRMZM2G169044, GRMZM2G386525, GRMZM2G315072, GRMZM2G086246, GRMZM2G021704, GRMZM2G012140, GRMZM2G146000, GRMZM2G016150, GRMZM2G037650, GRMZM2G081924,
GRMZM2G068112, MIR827, GRMZM2G472643, AC203159.3_FG009, GRMZM2G120305, GRMZM2G109668, GRMZM2G094664, GRMZM2G082184, GRMZM2G017142, GRMZM2G078876, GRMZM2G077858, GRMZM2G320298, GRMZM2G337065, GRMZM2G018280, GRMZM2G700580, GRMZM2G130224, DAO, GRMZM2G099615, GRMZM2G309188, GRMZM2G087740, GRMZM2G147910, GRMZM2G421493, GRMZM2G018962, GRMZM2G139786, GRMZM2G115805,
GRMZM2G432900, GRMZM2G138349, GRMZM2G015610, GRMZM2G405170, GRMZM5G821866, GRMZM2G363801, GRMZM2G022054, GRMZM2G125201, GRMZM2G143723, AC201769.3_FG002, GRMZM2G035685, GRMZM2G118172, GRMZM2G180054, GRMZM2G151268, GRMZM2G061018, GRMZM2G016362, GRMZM2G331638, AC185471.3_FG005, GRMZM2G141975, GRMZM2G050937, GRMZM2G376103, GRMZM2G042107, AC204515.4_FG006, AC205544.3_FG004, GRMZM2G123362,
GRMZM2G143142, GRMZM2G053196, GRMZM2G148441, GRMZM2G046284, GRMZM5G825609, GRMZM5G831135, GRMZM2G077015, GRMZM2G012628, GRMZM2G074377, GRMZM5G883149, GRMZM2G591714, GRMZM2G120918, GRMZM2G149940, GRMZM2G090744, GRMZM2G450537, GRMZM2G134389, GRMZM2G122569, GRMZM5G827171, GRMZM2G005229, GRMZM2G076006, GRMZM2G021339, GRMZM2G064174, GRMZM2G005646, GRMZM2G068436, GRMZM2G069370,
GRMZM2G337143, AC185217.3_FG007, GRMZM2G175499, GRMZM2G003769, GRMZM2G000686, GRMZM2G030790, GRMZM2G528319, GRMZM2G123446, GRMZM5G868730, GRMZM2G429213, GRMZM2G151582, GRMZM5G839244, GRMZM2G179259, GRMZM2G086648, GRMZM2G006765, GRMZM2G005061, GRMZM2G563190, GRMZM2G369047, AC230017.2_FG008, GRMZM5G862219, GRMZM2G315401, GRMZM2G097802, TENA2, GRMZM2G126338, GRMZM2G107026,
GRMZM2G133070, GRMZM2G469099, GRMZM5G889792, GRMZM2G400578, AC218900.3_FG001, GRMZM2G380656, GRMZM2G031825, GRMZM2G062716, GRMZM2G069762, GRMZM2G079908, GRMZM2G058591, GRMZM2G032140, GRMZM2G068176, GRMZM2G478501, GRMZM2G034183, GRMZM2G046532, GRMZM2G137168, GRMZM2G097934, GRMZM2G074083, GRMZM2G068177, GRMZM2G402653, GRMZM2G430463, GRMZM2G124732, GRMZM2G041631, GRMZM2G065928,
GRMZM2G147961, GRMZM2G082203, GRMZM2G153706, GRMZM2G112176, GRMZM2G015040, GRMZM2G033685, GRMZM2G131595, GRMZM5G816561, GRMZM2G171807, AMADH1A, GRMZM2G063462, GRMZM2G137326, GRMZM2G057129, GRMZM2G042516, GRMZM5G895064, GRMZM2G178537, GRMZM2G069816, GRMZM2G036508, GRMZM2G032024, GRMZM2G381429, GRMZM5G816791, GRMZM2G062761, GRMZM2G104551, GRMZM2G124745, GRMZM2G700914,
GRMZM2G013936, GRMZM2G072965, GRMZM2G461590, GRMZM5G898305, GRMZM2G031523, GRMZM2G317160, GRMZM5G860078, GRMZM2G172043, GRMZM2G357919, GRMZM2G129114, GRMZM2G038338, GRMZM2G126853, GRMZM2G076705, GRMZM2G477287, GRMZM2G069098, GRMZM5G839924, GRMZM2G417682, GRMZM2G346133, GRMZM2G058814, GRMZM2G174343, GRMZM2G030794, GRMZM2G130278, GRMZM5G892642, GRMZM2G097524, GRMZM2G061906,
GRMZM2G351417, GRMZM2G041171, GRMZM2G149824, GRMZM2G005452, GRMZM2G355600, GRMZM2G424446, GRMZM2G313649, GRMZM2G069198, GRMZM2G010439, AC194666.2_FG010, GRMZM2G036605, GRMZM2G132403, GRMZM2G004330, GRMZM2G024054, AC193767.3_FG003, GRMZM2G325693, GRMZM2G077541, GRMZM2G155217, AC177905.2_FG001, GRMZM2G045067, GRMZM2G703442, GRMZM2G056500, GRMZM2G319056, GRMZM2G171605, GRMZM2G132223,
GRMZM2G017586, GRMZM2G399212, GRMZM2G037113, GRMZM5G854499, GRMZM5G862131, GRMZM2G043503, GRMZM2G012566, GRMZM2G012501, AC207328.3_FG003, GRMZM2G056285, GRMZM2G358467, GRMZM2G374779, GRMZM2G093603, GRMZM2G428184, GRMZM2G069631, GRMZM2G161553, GRMZM2G017520, GRMZM2G087097, GRMZM2G075492, GRMZM2G417092, GRMZM2G036991, GRMZM2G092256, GRMZM2G125175, GRMZM2G058450, GRMZM2G347315,
GRMZM2G043162, GRMZM2G024607, GRMZM2G312061, GRMZM2G050467, GRMZM2G026793, GRMZM2G097032, GRMZM2G098179, GRMZM2G088305, GRMZM5G821027, AC155610.2_FG009, GRMZM2G381748, GRMZM2G053177, GRMZM2G126190, GRMZM2G025059, GRMZM2G416632, GRMZM2G177104, GRMZM2G138245, GRMZM2G399584, GRMZM2G131087, GRMZM2G007698, GRMZM2G058173, GRMZM2G038691, GRMZM2G344256, GRMZM2G343317, GRMZM2G041352,
GRMZM2G087924, GRMZM2G146298, GRMZM2G105438, GRMZM2G150337, GRMZM2G700267, GRMZM2G471108, GRMZM2G045128, GRMZM2G036034, GRMZM2G463133, GRMZM2G129300, GRMZM2G138907, GRMZM2G012530, GRMZM2G134248, GRMZM2G167560, GRMZM5G881369, GRMZM2G043501, GRMZM2G181273, GRMZM2G540568, AC217050.4_FG004, AC196009.2_FG008, GRMZM2G349062, GRMZM2G021998, GRMZM2G100286, GRMZM5G895420, GRMZM2G000540,
GRMZM2G327692, GRMZM2G483501, GRMZM2G160391, GRMZM2G154014, GRMZM2G018706, GRMZM2G051626, GRMZM2G470419, AC193756.3_FG001, GRMZM2G018375, GRMZM2G172642, GRMZM2G014981, GRMZM2G056495, GRMZM2G002119, GRMZM2G075124, GRMZM2G002147, GRMZM2G124335, GRMZM2G701193, GRMZM2G153666, GRMZM2G460360, GRMZM2G072526, GRMZM2G586702, GRMZM2G393082, GRMZM5G824439, GRMZM2G142734, GRMZM2G010953,
GRMZM2G076529, GRMZM2G158555, GRMZM2G319465, GRMZM2G105608, GRMZM2G090493, GRMZM5G856434, AC206832.3_FG004, GRMZM2G119339, GRMZM2G106190, GRMZM2G108597, GRMZM2G375762, AC190507.1_FG007, GRMZM2G175480, GRMZM2G481231, AC212449.4_FG003, GRMZM2G061156, GRMZM2G024221, GRMZM2G093239, GRMZM2G018217, GRMZM2G007063, GRMZM2G313816, GRMZM2G427672, GRMZM2G049055, GRMZM2G161545, GRMZM5G851403,
AC233788.2_FG003, GRMZM2G044322, GRMZM2G012631, AC213654.3_FG004, GRMZM2G087165, GRMZM2G102737, GRMZM2G007276, GRMZM2G093772, GRMZM2G156398, GRMZM2G177263, GRMZM2G080907, GRMZM2G060400, GRMZM2G114619, GRMZM2G096655, GRMZM2G452189, GRMZM2G086136, GRMZM2G471348, GRMZM2G059165, GRMZM5G838853, GRMZM2G099944, GRMZM2G375707, GRMZM2G159047, GRMZM2G170457, GRMZM2G171440, GRMZM2G038839,
GRMZM2G064162, GRMZM2G118579, GRMZM2G119635, GRMZM2G069670, GRMZM2G008748, GRMZM2G013100, GRMZM5G841743, Opaque11, AC195825.3_FG001, GRMZM2G155776, GRMZM2G013196, AC216886.3_FG003, GRMZM2G402538, AC194856.3_FG007, GRMZM2G065044, GRMZM2G025322, GRMZM2G144440, GRMZM2G092704, GRMZM2G330457, GRMZM2G046244, GRMZM2G146885, GRMZM2G170351, GRMZM2G122018, GRMZM2G083797, GRMZM2G031802,
GRMZM2G029486, AC197054.3_FG002, GRMZM2G139931, GRMZM2G469499, GRMZM2G032070, GRMZM2G703625, GRMZM2G039988, GRMZM2G142927, GRMZM5G827218, GRMZM2G097641, GRMZM2G015384, AC212449.4_FG001, GRMZM2G416887, GRMZM2G024647, GRMZM2G093050, GRMZM2G085924, GRMZM2G030850, GRMZM2G113056, GRMZM2G050825, GRMZM2G128432, GRMZM2G377686, GRMZM2G427937, GRMZM2G163996, GRMZM2G012806, GRMZM2G084825,
GRMZM2G417835, GRMZM2G002034, GRMZM2G104400, GRMZM2G321940, GRMZM2G047995, GRMZM2G047800, GRMZM2G181293, GRMZM2G120076, GRMZM2G318515, GRMZM2G012999, GRMZM2G433908, GRMZM2G102683, GRMZM2G073912, z1C2, GRMZM2G155626, GRMZM2G062129, GRMZM2G416509, GRMZM2G342515, GRMZM2G159581, GRMZM2G088261, GRMZM5G825512, GRMZM2G150962, GRMZM5G842494, lox7, GRMZM2G039016,
GRMZM2G429807, AC198414.2_FG001, GRMZM2G439457, GRMZM2G040975, GRMZM2G009359, GRMZM2G441687, GRMZM2G175827, GRMZM2G478807, AC233855.1_FG003, GRMZM2G171994, GRMZM2G404688, GRMZM2G008122, GRMZM2G056766, GRMZM2G022662, GRMZM2G407273, GRMZM5G856200, GRMZM2G007899, GRMZM2G049726, GRMZM2G433959, GRMZM2G409086, GRMZM5G844051, GRMZM2G348452, GRMZM2G122324, GRMZM2G019446, GRMZM2G023591,
GRMZM2G343351, GRMZM2G033478, GRMZM2G313320, GRMZM2G383234, GRMZM2G317731, GRMZM5G882427, GRMZM2G306771, GRMZM2G068294, GRMZM2G163240, GRMZM5G827186, GRMZM2G380284, GRMZM2G320506, GRMZM5G804661, AC209987.4_FG004, GRMZM2G096764, GRMZM2G038667, GRMZM2G173962, GRMZM2G011980, GRMZM5G867888, GRMZM2G090043, GRMZM2G125839, GRMZM2G011068, GRMZM2G468593, GRMZM2G010765, GRMZM2G084684,
GRMZM2G062555, GRMZM2G370756, GRMZM2G142863, GRMZM2G116675, GRMZM2G017741, GRMZM2G428035, GRMZM2G367483, GRMZM2G106903, GRMZM2G142964, GRMZM2G123585, GRMZM2G091715, GRMZM2G065532, GRMZM2G110185, AC217271.3_FG002, GRMZM2G150208, GRMZM2G456568, GRMZM2G019898, GRMZM2G477019, GRMZM2G072462, GRMZM2G113682, GRMZM2G091916, GRMZM2G407361, GRMZM2G077317, GRMZM2G093855, GRMZM2G152895,
GRMZM2G061758, GRMZM2G033634, GRMZM2G023982, GRMZM2G439819, GRMZM2G432060, GRMZM2G073888, GRMZM2G097504, GRMZM5G846235, AC234528.1_FG006, GRMZM2G130121, GRMZM5G827947, GRMZM2G094165, GRMZM2G029583, GRMZM2G379575, GRMZM2G074427, GRMZM2G700973, GRMZM2G093826, GRMZM2G151863, GRMZM2G043460, GRMZM2G083058, GRMZM2G135599, GRMZM2G042806, GRMZM2G064005, GRMZM2G455909, GRMZM2G072865,
GRMZM2G064434, GRMZM2G146573, GRMZM2G107620, GRMZM2G017388, AC194856.3_FG002, GRMZM2G142342, sbp19, GRMZM2G131165, GRMZM2G026976, GRMZM2G133684, GRMZM2G121303, GRMZM2G092125, GRMZM2G040453, GRMZM2G108884, GRMZM6G902674, GRMZM2G005536, GRMZM2G168261, GRMZM2G031420, GRMZM2G440363, GRMZM2G171518, GRMZM2G382273, GRMZM2G012269, GRMZM2G113473, GRMZM5G871621, GRMZM2G474407,
GRMZM2G153877, GRMZM2G019177, GRMZM2G395721, shbp1, GRMZM2G092741, GRMZM2G172001, GRMZM2G047968, GRMZM2G134062, GRMZM5G845984, GRMZM2G150406, GRMZM2G042479, GRMZM2G109967, GRMZM2G003724, GRMZM5G863784, AC215690.3_FG002, GRMZM5G818791, GRMZM2G149930, GRMZM2G126552, GRMZM2G011219, MIR396h, GRMZM2G410515, GRMZM2G174284, GRMZM2G048551, GRMZM2G037655, GRMZM2G056762,
GRMZM2G083518, GRMZM2G031210, GRMZM2G456923, GRMZM2G302245, GRMZM2G159472, GRMZM2G461592, GRMZM2G087323, GRMZM2G368151, GRMZM2G143160, GRMZM2G077356, GRMZM2G061492, GRMZM2G074664, GRMZM5G877275, GRMZM2G051752, GRMZM2G164563, GRMZM2G394212, GRMZM2G345493, GRMZM5G807602, GRMZM5G871463, GRMZM2G137569, GRMZM2G038598, GRMZM2G379656, GRMZM2G080054, GRMZM2G026301, GRMZM2G037574,
GRMZM2G000199, GRMZM2G121143, GRMZM2G090112, GRMZM2G073916, GRMZM2G178906, GRMZM2G032505, GRMZM5G850657, GRMZM2G175396, GRMZM2G017268, GRMZM2G141019, GRMZM2G165192, GRMZM2G058441, GRMZM2G035282, GRMZM2G076276, GRMZM2G410831, GRMZM2G067049, GRMZM2G389570, GRMZM2G100714, GRMZM2G023715, GRMZM2G011919, GRMZM2G075257, GRMZM5G802354, GRMZM2G011627, GRMZM2G159811, GRMZM5G888414,
GRMZM2G002915, GRMZM5G871000, GRMZM2G070555, GRMZM2G701704, GRMZM2G144109, GRMZM2G340286, GRMZM2G156099, GRMZM2G084587, GRMZM2G440855, AC199961.4_FG001, GRMZM2G341302, GRMZM2G070264, GRMZM2G159904, GRMZM2G344300, AC198605.3_FG005, GRMZM2G331253, GRMZM2G169990, GRMZM2G064584, GRMZM2G145753, GRMZM2G051896, GRMZM2G135073, GRMZM2G012119, GRMZM2G101527, GRMZM2G413275, GRMZM2G129298,
GRMZM5G853479, GRMZM2G411159, GRMZM2G177539, GRMZM2G000451, GRMZM2G104464, mbd108, GRMZM2G158371, GRMZM2G301246, GRMZM2G351484, GRMZM2G012160, GRMZM2G131577, GRMZM2G066067, GRMZM5G827207, GRMZM2G020478, GRMZM2G161244, GRMZM2G172192, GRMZM2G107741, AC209819.3_FG003, GRMZM2G024686, GRMZM2G079817, GRMZM2G109032, GRMZM2G068328, GRMZM5G826760, GRMZM2G328224, GRMZM2G026991,
GRMZM2G052336, AC214483.3_FG002, GRMZM2G107639, GRMZM2G100758, GRMZM2G176737, GRMZM2G058872, AC214524.3_FG004, GRMZM2G173195, GRMZM2G361625, GRMZM5G854292, GRMZM2G002135, GRMZM2G098797, AC208702.3_FG007, GRMZM2G003607, GRMZM2G087741, GRMZM5G887068, GRMZM2G362341, GRMZM2G014945, GRMZM2G462140, GRMZM2G024245, GRMZM2G165567, z1C1_2, GRMZM2G170307, GRMZM2G418604, GRMZM2G041350,
GRMZM2G041996, GRMZM2G356162, GRMZM6G961377, GRMZM2G088212, GRMZM2G175574, GRMZM2G157443, GRMZM2G044684, GRMZM2G144890, GRMZM2G054938, GRMZM2G472671, GRMZM5G838196, GRMZM2G007681, GRMZM2G041714, GRMZM2G148626, GRMZM2G045781, GRMZM2G055309, GRMZM2G484087, GRMZM2G450217, GRMZM2G128215, GRMZM5G809370, GRMZM2G474929, GRMZM2G052825, GRMZM2G040129, GRMZM2G036007, GRMZM5G893913,
GRMZM2G094792, GRMZM2G158489, GRMZM2G178371, GRMZM2G329791, GRMZM2G000411, GRMZM2G331833, GRMZM2G164909, GRMZM2G067096, GRMZM2G082149, GRMZM2G168123, GRMZM2G378826, GRMZM2G418766, GRMZM2G028254, GRMZM2G085921, GRMZM2G055018, GRMZM2G011115, GRMZM2G015436, GRMZM2G344634, GRMZM2G171478, GRMZM2G160370, GRMZM2G443881, GRMZM2G420899, GRMZM2G122848, GRMZM2G069758, GRMZM2G369607,
GRMZM2G051689, GRMZM2G071907, GRMZM2G306024, GRMZM2G029400, GRMZM2G139952, GRMZM2G114660, GRMZM2G126292, GRMZM2G154316, AC203956.3_FG004, GRMZM2G088689, GRMZM2G138259, GRMZM2G159187, GRMZM2G429899, GRMZM2G067530, AC218940.2_FG004, GRMZM2G053790, GRMZM2G108416, GRMZM2G303419, GRMZM2G123607, GRMZM2G351786, GRMZM2G114788, GRMZM2G110398, GRMZM2G004092, GRMZM2G138475, GRMZM2G119411,
GRMZM2G023884, GRMZM2G561273, GRMZM2G038340, GRMZM2G161212, GRMZM2G028604, GRMZM2G145840, GRMZM2G159228, GRMZM2G057571, GRMZM2G072612, GRMZM2G318614, GRMZM2G059052, GRMZM2G121063, GRMZM2G173747, GRMZM2G026783, GRMZM2G110166, GRMZM2G120724, GRMZM2G343563, GRMZM2G151009, GRMZM2G016819, GRMZM2G319634, GRMZM2G175463, GRMZM2G138178, GRMZM2G055754, GRMZM2G029785, GRMZM5G893764,
AC197082.3_FG005, AC233901.1_FG010, GRMZM2G130356, GRMZM2G141432, GRMZM5G828229, GRMZM2G033017, GRMZM2G141922, GRMZM2G180150, GRMZM2G168163, GRMZM2G029087, GRMZM2G311656, GRMZM2G481904, AC210168.4_FG003, GRMZM2G152688, GRMZM2G178616, GRMZM2G380319, AC217358.3_FG007, GRMZM2G164916, z1C1_1, GRMZM5G819999, GRMZM2G387569, GRMZM2G162447, AC193632.2_FG002, GRMZM2G173084, GRMZM2G157157,
GRMZM2G162246, GRMZM2G325887, GRMZM2G050765, GRMZM2G038075, GRMZM2G382106, GRMZM2G476555, GRMZM2G052844, GRMZM2G001724, GRMZM2G122344, GRMZM2G700165, GRMZM2G396202, GRMZM2G076896, GRMZM2G096395, GRMZM2G078995, GRMZM2G059353, GRMZM2G074278, GRMZM2G127683, GRMZM2G359952, GRMZM2G050649, GRMZM2G105518, GRMZM2G333045, GRMZM2G389789, GRMZM2G005435, z1C1_4, GRMZM2G116952,
AC199325.3_FG005, GRMZM2G143086, GRMZM2G059108, GRMZM2G098370, GRMZM2G045249, GRMZM2G403652, GRMZM2G025924, GRMZM2G180947, GRMZM2G143102, GRMZM2G702495, GRMZM5G844703, GRMZM2G016393, GRMZM2G438814, GRMZM2G098174, GRMZM2G152908, GRMZM2G530263, GRMZM2G082205, GRMZM2G431344, GRMZM2G095670, GRMZM2G581326, GRMZM2G111045, GRMZM2G078832, GRMZM2G414215, GRMZM2G167741, GRMZM2G458607,
GRMZM2G442008, GRMZM2G401463, GRMZM2G019090, GRMZM2G085960, GRMZM2G360626, GRMZM5G893252, GRMZM2G081745, GRMZM2G472278, GRMZM2G167438, GRMZM2G135834, GRMZM2G048791, GRMZM2G156320, GRMZM2G107457, AC191050.3_FG003, GRMZM2G123595, GRMZM2G022014, GRMZM2G076989, GRMZM2G125012, GRMZM2G152057, GRMZM2G019626, GRMZM2G107774, GRMZM2G371345, GRMZM2G127168, GRMZM2G463167, GRMZM2G050427,
GRMZM2G146599, GRMZM2G080724, GRMZM2G142019, GRMZM2G349665, GRMZM2G171600, GRMZM2G416142, GRMZM2G087094, GRMZM2G700149, GRMZM2G359879, GRMZM2G043115, GRMZM2G007685, GRMZM2G439596, GRMZM2G082931, GRMZM2G109252, GRMZM2G325683, GRMZM2G459824, z1C1_11, GRMZM2G091756, GRMZM2G180430, GRMZM2G436804, GRMZM2G070784, GRMZM2G115939, GRMZM5G833563, GRMZM2G090728, GRMZM2G149105,
GRMZM2G055717, GRMZM2G055652, GRMZM2G476597, GRMZM5G811285, GRMZM2G172487, GRMZM2G021849, GRMZM2G147804, AC230020.1_FG002, GRMZM2G107867, GRMZM5G822237, GRMZM2G169114, GRMZM2G009253, GRMZM2G424651, GRMZM2G141383, GRMZM2G478430, GRMZM2G034283, GRMZM2G004440, GRMZM2G387471, GRMZM2G021610, GRMZM2G154151, GRMZM2G133275, GRMZM2G120062, GRMZM2G307173, GRMZM2G163749, GRMZM2G023625,
GRMZM2G395728, GRMZM2G116083, GRMZM2G030897, GRMZM2G107027, GRMZM2G108396, GRMZM2G303993, GRMZM2G103182, GRMZM2G007160, GRMZM2G064708, GRMZM2G010384, GRMZM2G081642, GRMZM2G125823, GRMZM2G414601, GRMZM2G023081, GRMZM6G880411, GRMZM6G608324, GRMZM2G056038, GRMZM2G361066, GRMZM2G471089, GRMZM2G062424, GRMZM2G008714, GRMZM5G834205, GRMZM2G428859, GRMZM2G522241, GRMZM2G142672,
GRMZM2G147346, GRMZM2G011222, AC217358.3_FG005, GRMZM2G401831, GRMZM2G107437, GRMZM2G140101, GRMZM2G144960, GRMZM2G068506, GRMZM2G035579, GRMZM2G140908, GRMZM2G044744, GRMZM2G181236, GRMZM2G123624, GRMZM2G044788, GRMZM2G157166, GRMZM2G152457, GRMZM2G413055, GRMZM2G078129, GRMZM2G404682, GRMZM2G045192, GRMZM2G132804, GRMZM2G051114, GRMZM2G072054, GRMZM2G111593, GRMZM2G301512,
GRMZM2G313481, GRMZM2G119783, GRMZM2G177792, GRMZM5G842886, GRMZM2G167008, GRMZM2G015441, GRMZM2G079768, GRMZM2G121275, GRMZM2G091635, AC197246.3_FG003, GRMZM2G435986, GRMZM2G005771, GRMZM2G049661, GRMZM2G142352, GRMZM2G093111, GRMZM2G118770, GRMZM5G867613, GRMZM2G477236, GRMZM2G147814, GRMZM2G149943, AC193500.3_FG003, GRMZM2G046191, GRMZM2G423337, GRMZM2G121495, GRMZM2G082037,
gz50, GRMZM2G142030, GRMZM2G041701, GRMZM2G114332, GRMZM2G150616, GRMZM2G008403, GRMZM2G018417, GRMZM2G359746, GRMZM5G818106, GRMZM2G704488, GRMZM2G062591, GRMZM5G811674, GRMZM2G094563, GRMZM2G119071, AC206698.2_FG002, GRMZM2G521967, GRMZM2G079082, AC190570.3_FG003, GRMZM2G405203, GRMZM2G467370, GRMZM2G119906, GRMZM2G056934, GRMZM2G704392, GRMZM2G003411, GRMZM2G000435,
GRMZM2G041381, GRMZM2G156765, GRMZM2G093090, GRMZM2G111504, GRMZM2G008064, GRMZM2G548519, GRMZM2G098840, GRMZM2G346865, GRMZM2G129157, GRMZM2G124434, GRMZM2G120943, GRMZM2G428233, GRMZM2G103672, GRMZM2G089241, GRMZM2G017941, GRMZM2G419452, GRMZM2G138419, GRMZM2G304687, GRMZM2G354190, GRMZM2G139973, GRMZM2G180372, GRMZM2G081155, GRMZM2G047409, GRMZM2G352947, AC185261.4_FG002,
GRMZM2G451856, GRMZM5G833124, GRMZM2G081928, GRMZM2G131793, GRMZM2G055101, GRMZM2G048762, GRMZM2G023291, GRMZM2G448511, GRMZM2G166692, GRMZM2G142777, GRMZM2G148495, GRMZM2G058075, GRMZM2G413635, GRMZM2G150319, GRMZM2G060185, GRMZM2G004752, GRMZM2G176962, GRMZM5G857087, GRMZM2G387755, GRMZM2G088349, GRMZM2G113596, GRMZM2G004619, GRMZM2G179133, GRMZM2G411786, GRMZM2G303319,
GRMZM2G064370, GRMZM2G108737, AC209831.3_FG003, GRMZM2G031938, GRMZM2G130064, GRMZM2G025720, GRMZM5G887750, GRMZM2G420935, GRMZM2G160069, GRMZM5G866099, GRMZM5G858249, GRMZM2G027385, GRMZM2G157306, GRMZM2G045688, GRMZM2G173387, GRMZM2G162758, GRMZM2G134382, GRMZM2G075712, GRMZM2G044132, GRMZM2G059671, GRMZM2G181291, GRMZM2G426067, GRMZM2G416535, AC194428.3_FG007, GRMZM2G097050,
AC212570.3_FG006, GRMZM2G026560, GRMZM2G433609, AC217264.3_FG005, GRMZM2G377303, GRMZM2G462719, GRMZM2G700556, GRMZM5G854625, GRMZM2G081583, GRMZM2G087226, GRMZM2G079389, GRMZM2G181542, GRMZM2G047167, GRMZM2G149372, GRMZM6G102478, GRMZM2G142179, GRMZM2G172152, GRMZM2G038988, GRMZM2G575445, AC208579.3_FG001, GRMZM2G110832, GRMZM2G449083, GRMZM2G174675, GRMZM2G308707, GRMZM2G309063,
GRMZM5G819212, GRMZM2G022984, GRMZM2G424857, GRMZM2G109070, GRMZM2G099097, AC186800.3_FG005, GRMZM2G132116, GRMZM2G072205, GRMZM2G043291, GRMZM2G077361, GRMZM2G012416, GRMZM2G110381, GRMZM5G840946, GRMZM5G877773, GRMZM5G817255, GRMZM2G456186, GRMZM6G768049, GRMZM2G151050, GRMZM2G335438, GRMZM2G099052, GRMZM2G036567, GRMZM2G419875, GRMZM2G473250, GRMZM2G117281, GRMZM5G840610,
GRMZM2G424147, GRMZM5G862537, AC205521.3_FG003, GRMZM2G029107, GRMZM2G046317, GRMZM2G034385, GRMZM2G088088, GRMZM2G480850, GRMZM2G703910, GRMZM2G111906, GRMZM2G052111, GRMZM2G141873, GRMZM2G095657, GRMZM2G440820, GRMZM2G009326, GRMZM2G391312, GRMZM2G116427, GRMZM2G405567, GRMZM2G144610, GRMZM2G152552, GRMZM2G126656, GRMZM2G171080, GRMZM2G001721, GRMZM2G337701, GRMZM2G120587,
GRMZM2G052509, GRMZM2G565441, GRMZM2G168807, GRMZM2G137847, GRMZM2G008819, GRMZM2G126917, GRMZM5G894932, GRMZM2G023813, GRMZM2G013773, GRMZM2G448627, GRMZM2G164967, GRMZM2G497829, GRMZM2G455238, GRMZM2G476902, GRMZM2G108384, GRMZM2G021864, GRMZM2G426469, GRMZM2G065144, GRMZM2G461230, GRMZM2G030511, GRMZM2G049915, GRMZM2G018595, GRMZM2G119485, AC211707.4_FG003, GRMZM2G421415,
GRMZM5G890665, GRMZM2G053766, GRMZM2G136872, GRMZM2G087137, GRMZM2G350399, GRMZM2G173649, AC197143.3_FG010, AC212449.4_FG007, GRMZM2G016583, GRMZM2G036631, GRMZM2G181194, umc1467, GRMZM2G147491, GRMZM2G095164, GRMZM2G126128, GRMZM2G050971, GRMZM2G029135, GRMZM2G006753, GRMZM2G419969, GRMZM2G004445, GRMZM2G047590, GRMZM2G131389

Family: C2H2
